Rhbdf2
Organism: Rattus norvegicus (translated from human by orthology)
Identifier: F1LWZ3

Regulation collected from pathway and interaction resources:
Adam17 acts on Rhbdf2 [CellTalkDB; PMID 28104813]
Foxp3 regulates transcription of Rhbdf2 [HTRIdb; PMID 20554955]